Fatty acids biosynthesis in Desulfolithobacter dissulfuricans GF1

Genome GCF_025998535.1 (Thermodesulfobacteriota); 10 of 15 orthologous groups present.

- AccA, Acetyl-CoA carboxylase alpha subunit (COG0825; EC 6.4.1.2): GF1_RS01410 (WP_267927840.1, 336 aa)
- AccC, Biotin carboxylase (COG0439; EC 6.3.4.14): GF1_RS04375 (WP_267928406.1, 414 aa), GF1_RS07115 (WP_267928932.1, 420 aa)
- FabD, Malonyl CoA-acyl carrier protein transacylase (COG0331; EC 2.3.1.39): GF1_RS07815 (WP_267929067.1, 315 aa)
- FabH, 3-oxoacyl-[acyl-carrier-protein] synthase III (COG0332; EC 2.3.1.41;EC 2.3.1.180): GF1_RS05100 (WP_267928549.1, 323 aa), GF1_RS12450 (WP_267926872.1, 348 aa)
- FabG, 3-oxoacyl-[acyl-carrier-protein] reductase (COG1028; EC 1.1.1.100): GF1_RS01575 (WP_267927872.1, 2710 aa), GF1_RS04380 (WP_267928407.1, 249 aa), GF1_RS05120 (WP_267928553.1, 249 aa), GF1_RS09545 (WP_267926307.1, 275 aa), GF1_RS12475 (WP_267926877.1, 245 aa)
- FabA, 3-hydroxymyristoyl/3-hydroxydecanoyl-[acyl carrier protein] dehydratase (COG0764; EC 4.2.1.59): GF1_RS02955 (WP_267928133.1, 152 aa), GF1_RS12465 (WP_267926875.1, 153 aa)
- FabI, Enoyl-[acyl-carrier-protein] reductase (COG0623; EC 1.3.1.9): GF1_RS02765 (WP_267928099.1, 250 aa), GF1_RS12460 (WP_267926874.1, 266 aa)
- FabB, 3-oxoacyl-[acyl-carrier-protein] synthase (COG0304; EC 2.3.1.41): GF1_RS01290 (WP_267927818.1, 404 aa), GF1_RS05130 (WP_267928555.1, 128 aa), GF1_RS05135 (WP_267928556.1, 308 aa), GF1_RS12495 (WP_267926882.1, 151 aa), GF1_RS12500 (WP_267926883.1, 265 aa)
- CaiA, Acyl-CoA dehydrogenase (COG1960; EC 1.3.99.-): GF1_RS05105 (WP_267928550.1, 383 aa)
- AcpP, Acyl carrier protein (COG0236): GF1_RS00175 (WP_267927610.1, 82 aa), GF1_RS01575 (WP_267927872.1, 2710 aa), GF1_RS05125 (WP_267928554.1, 76 aa), GF1_RS12490 (WP_267926881.1, 83 aa)
Not found in this genome: AccB (COG0511), AccD (COG0777), PaaJ (COG0183), FadB (COG1250), CaiD (COG1024)
